A KEGG organism pathway
Organism: Fervidibacillus albus (Prokaryotes > Bacteria > Bacilli > Fervidibacillus)
Genes are placed on KEGG's reference pathway by orthology. The organism may not use every step.
Only part of this genome's gene assignments is listed here.

Genes:
  pfkA (OE104_02145): 6-phosphofructokinase [K00850; EC 2.7.1.11]
  pnp (OE104_05435): polyribonucleotide nucleotidyltransferase [K00962; EC 2.7.7.8]
  eno (OE104_00550): phosphopyruvate hydratase [K01689; EC 4.2.1.11]
  rho (OE104_14170): transcription termination factor Rho [K03628]
  hfq (OE104_05685): host factor-I protein [K03666]
  dnaK (OE104_03265): molecular chaperone DnaK [K04043]
  groL (OE104_11680): chaperonin GroEL [K04077; EC 5.6.1.7]
  rnr (OE104_00580): ribonuclease R [K12573; EC 3.1.13.1]
  rny (OE104_05625): ribonucrease Y [K18682; EC 3.1.-.-]

This pathway is RNA degradation - Fervidibacillus albus.
KEGG pathway faf03018
Class: Genetic Information Processing > Folding, sorting and degradation
